Taurine and hypotaurine metabolism - Paenibacillus albus
KEGG pathway palb00430
Organism: Paenibacillus albus (Prokaryotes > Bacteria > Bacilli > Paenibacillus)
Genes are placed on KEGG's reference pathway by orthology. The organism may not use every step.
Class: Metabolism > Metabolism of other amino acids

Phosphate acetyltransferase-acetate kinase pathway, acetyl-CoA => acetate (module M00579, complete in this genome)
(1) Acetyl-CoA <=> Acetyl phosphate. Acetyl-CoA + Orthophosphate <=> CoA + Acetyl phosphate (R00230, EC 2.3.1.8). Catalysed by putative phosphotransacetylase: pduL (EJC50_15565).
(2) Acetyl phosphate <=> Acetate. ATP + Acetate <=> ADP + Acetyl phosphate (R00315, EC 2.7.2.1). Catalysed by acetate kinase: EJC50_14700.

Further reactions
- L-Glutamate => 2-Oxoglutarate. L-Glutamate + NAD+ + H2O <=> 2-Oxoglutarate + Ammonia + NADH + H+ (R00243, EC 1.4.1.2). Catalysed by glutamate dehydrogenase: EJC50_14290, EJC50_20820.
- Taurine => 5-L-Glutamyl-taurine. (5-L-Glutamyl)-peptide + Taurine <=> Peptide + 5-L-Glutamyl-taurine (R01687, EC 2.3.2.2). Catalysed by gamma-glutamyltranspeptidase / glutathione hydrolase: EJC50_09200.
- Taurine => Aminoacetaldehyde + Sulfite. Taurine + 2-Oxoglutarate + Oxygen <=> Sulfite + Aminoacetaldehyde + Succinate + CO2 (R05320, EC 1.14.11.17). Catalysed by taurine dioxygenase: EJC50_14670.
- Taurine + Pyruvate <=> Sulfoacetaldehyde + L-Alanine (R05652, EC 2.6.1.77). Catalysed by taurine-pyruvate aminotransferase: EJC50_22530.
- L-Alanine <=> Pyruvate. L-Alanine + NAD+ + H2O <=> Pyruvate + Ammonia + NADH + H+ (R00396, EC 1.4.1.1). Catalysed by alanine dehydrogenase: ald (EJC50_00570), ald (EJC50_14080).

Modules complete in this genome
- Phosphate acetyltransferase-acetate kinase pathway, acetyl-CoA => acetate (M00579)
